One subsystem of KBase model GCF_001185205.1, a genome-scale metabolic model of Devosia sp. H5989: 48 reactions and 39 genes.
The model file names no subsystems; reactions are grouped by the subsystem or pathway that their identifiers have in BiGG, VMH, KEGG or MetaCyc, so a group may be only a fragment of its pathway.

1. ATP:CMP phosphotransferase, EC 2.7.4.14, 2.7.4.25
   ATP + CMP + H+ ⇌ ADP + CDP  (cytosol)
   Genes: XM25_RS19480
   KEGG R00512

2. 2'-Deoxycytidine diphosphate:oxidized-thioredoxin 2'-oxidoreductase, EC 1.17.4.1
   CDP + trdrd → H2O + dCDP + trdox  (cytosol)
   Genes: XM25_RS08285 and XM25_RS08280 and XM25_RS08290
   KEGG R02024

3. ATP:dCDP phosphotransferase, EC 2.7.4.6
   ATP + dCDP ⇌ ADP + dCTP  (cytosol)
   Genes: XM25_RS05030
   KEGG R02326

4. dCTP aminohydrolase, EC 3.5.4.13
   H2O + H+ + dCTP → NH3 + dUTP  (cytosol)
   Genes: XM25_RS22350
   KEGG R02325

5. ATP:dUDP phosphotransferase, EC 2.7.4.6
   ATP + dUDP ⇌ ADP + dUTP  (cytosol)
   Genes: XM25_RS05030
   KEGG R02331

6. dUTP nucleotidohydrolase, EC 3.6.1.19, 3.6.1.23
   H2O + dUTP → PPi + 2 H+ + dUMP  (cytosol)
   Genes: XM25_RS18290
   KEGG R02100

7. ATP:deoxyuridine 5'-phosphotransferase, EC 2.7.1.21
   ATP + Deoxyuridine ⇌ ADP + H+ + dUMP  (cytosol)
   Genes: XM25_RS12065
   KEGG R02099

8. 2'-Deoxyuridine 5'-monophosphate phosphohydrolase, EC 3.1.3.5
   H2O + dUMP → Phosphate + Deoxyuridine  (cytosol)
   Genes: XM25_RS12625 or XM25_RS07275
   KEGG R02102

9. deoxyuridine:orthophosphate 2-deoxy-D-ribosyltransferase, EC 2.4.2.1, 2.4.2.23, 2.4.2.3
   Phosphate + Deoxyuridine ⇌ Uracil + deoxyribose-1-phosphate  (cytosol)
   Genes: XM25_RS17415
   KEGG R02484

10. uracil hydro-lyase (adding D-ribose 5-phosphate;pseudouridine-5'-phosphate-forming), EC 3.2.-.-, 4.2.1.70
   Uracil + ribose-5-phosphate → H2O + Pseudouridine 5'-phosphate  (cytosol)
   Genes: (XM25_RS20340 and XM25_RS18195) or (XM25_RS09405 and XM25_RS13840 and XM25_RS00965 and XM25_RS19115)
   KEGG R01055

11. UMP:diphosphate phospho-alpha-D-ribosyltransferase, EC 2.4.2.9
   Uracil + PRPP → PPi + H+ + UMP  (cytosol)
   Genes: XM25_RS19190
   KEGG R00966

12. Uridine 5'-monophosphate phosphohydrolase, EC 3.1.3.5
   H2O + UMP → Phosphate + Uridine  (cytosol)
   Genes: XM25_RS12625
   KEGG R00963

13. ATP:UMP phosphotransferase, EC 2.7.4.14, 2.7.4.22, 2.7.4.4
   ATP + H+ + UMP → ADP + UDP  (cytosol)
   KEGG R00158

14. 5,6-Dihydrouracil:NADP+ oxidoreductase, EC 1.3.1.2
   NADP + Hydrouracil ⇌ NADPH + H+ + Uracil  (cytosol)
   Genes: XM25_RS18010
   KEGG R00978

15. thymidine:phosphate deoxy-alpha-D-ribosyltransferase, EC 2.4.2.2, 2.4.2.4
   Phosphate + Thymidine ⇌ Thymine + deoxyribose-1-phosphate  (cytosol)
   Genes: XM25_RS19200
   KEGG R01570

16. 5,6-Dihydrothymine:NADP+ oxidoreductase, EC 1.3.1.2
   NADP + Dihydrothymine ⇌ NADPH + H+ + Thymine  (cytosol)
   Genes: XM25_RS18010
   KEGG R01415

17. 5,10-Methylenetetrahydrofolate:dUMP C-methyltransferase, EC 2.1.1.45
   5-10-Methylenetetrahydrofolate + dUMP → dTMP + Dihydrofolate  (cytosol)
   Genes: XM25_RS10950
   KEGG R02101

18. Thymidylate 5'-phosphohydrolase, EC 3.1.3.35, 3.1.3.5
   H2O + dTMP → Phosphate + Thymidine  (cytosol)
   Genes: XM25_RS12625
   KEGG R01569

19. ATP:thymidine 5'-phosphotransferase, EC 2.7.1.21
   ATP + Thymidine ⇌ ADP + H+ + dTMP  (cytosol)
   Genes: XM25_RS12065
   KEGG R01567

20. ATP:dTMP phosphotransferase, EC 2.7.4.12, 2.7.4.13, 2.7.4.9
   ATP + H+ + dTMP ⇌ ADP + dTDP  (cytosol)
   Genes: XM25_RS06620
   KEGG R02094

21. ATP:dTDP phosphotransferase, EC 2.7.4.6
   ATP + dTDP ⇌ ADP + TTP  (cytosol)
   Genes: XM25_RS05030
   KEGG R02093

22. ATP:dCMP phosphotransferase, EC 2.7.4.14, 2.7.4.25
   ATP + H+ + dCMP ⇌ ADP + dCDP  (cytosol)
   Genes: XM25_RS19480
   KEGG R01665

23. NADPH:oxidized-thioredoxin oxidoreductase, EC 1.6.4.5, 1.8.1.9
   NADPH + H+ + trdox ⇌ NADP + trdrd  (cytosol)
   Genes: XM25_RS11995 and XM25_RS10515 and XM25_RS14115
   KEGG R02016

24. 2'-Deoxyuridine 5'-diphosphate:oxidized-thioredoxin 2'-oxidoreductase, EC 1.17.4.1
   UDP + trdrd → H2O + dUDP + trdox  (cytosol)
   Genes: XM25_RS08285 and XM25_RS08280 and XM25_RS08290
   KEGG R02018

25. ATP:CDP phosphotransferase, EC 2.7.4.6
   ATP + CDP ⇌ ADP + CTP  (cytosol)
   Genes: XM25_RS05030
   KEGG R00570

26. UTP:ammonia ligase(ADP-forming), EC 6.3.4.2
   ATP + NH3 + UTP ⇌ ADP + Phosphate + CTP + 2 H+  (cytosol)
   Genes: XM25_RS06090
   KEGG R00571

27. CTP aminohydrolase, EC 3.5.4.13
   H2O + CTP + H+ → NH3 + UTP  (cytosol)
   Genes: XM25_RS22350
   KEGG R00568

28. UTP:L-glutamine amido-ligase (ADP-forming), EC 6.3.4.2
   H2O + ATP + L-Glutamine + UTP → ADP + Phosphate + L-Glutamate + CTP + 2 H+  (cytosol)
   Genes: XM25_RS06090
   KEGG R00573

29. ATP:UDP phosphotransferase, EC 2.7.4.6
   ATP + UDP ⇌ ADP + UTP  (cytosol)
   Genes: XM25_RS05030
   KEGG R00156

30. 2'-Deoxycytidine 5'-monophosphate phosphohydrolase, EC 3.1.3.-, 3.1.3.5
   H2O + dCMP → Phosphate + Deoxycytidine  (cytosol)
   Genes: XM25_RS12625
   KEGG R01664

31. Deoxycytidine aminohydrolase, EC 3.5.4.14, 3.5.4.5
   H2O + H+ + Deoxycytidine → NH3 + Deoxyuridine  (cytosol)
   Genes: XM25_RS19215
   KEGG R02485

32. Cytosine aminohydrolase, EC 3.5.4.1
   H2O + H+ + Cytosine → NH3 + Uracil  (cytosol)
   Genes: XM25_RS01265
   KEGG R00974

33. Orotidine-5'-phosphate:diphosphate phospho-alpha-D-ribosyl-transferase, EC 2.4.2.10
   PRPP + Orotate → PPi + H+ + Orotidylic acid  (cytosol)
   Genes: XM25_RS05460
   KEGG R01870

34. orotidine-5'-phosphate carboxy-lyase (UMP-forming), EC 4.1.1.23
   H+ + Orotidylic acid → CO2 + UMP  (cytosol)
   Genes: XM25_RS17700
   KEGG R00965

35. (S)-Dihydroorotate amidohydrolase, EC 3.5.2.3
   H2O + S-Dihydroorotate ⇌ H+ + N-Carbamoyl-L-aspartate  (cytosol)
   Genes: XM25_RS01685 and XM25_RS09170
   KEGG R01993

36. 2',3'-Cyclic CMP 3'-nucleotidohydrolase, EC 3.1.4.16
   H2O + 2',3'-Cyclic CMP → H+ + 3'-CMP  (cytosol)
   Genes: XM25_RS11900
   KEGG R03929

37. Cytidine-5'-monophosphate phosphohydrolase, EC 3.1.3.5, 3.1.3.91
   H2O + CMP → Phosphate + Cytidine  (cytosol)
   Genes: XM25_RS12625
   KEGG R00511

38. ITP:cytidine 5'-phosphotransferase, EC 2.7.1.48
   ITP + Cytidine ⇌ CMP + H+ + IDP  (cytosol)
   Genes: XM25_RS19480
   KEGG R00962

39. Cytidine aminohydrolase, EC 3.5.4.5
   H2O + H+ + Cytidine → NH3 + Uridine  (cytosol)
   Genes: XM25_RS19215
   KEGG R01878

40. 2',3'-Cyclic UMP 3'-nucleotidohydrolase, EC 3.1.4.16
   H2O + 2',3'-Cyclic UMP → H+ + 3'-UMP  (cytosol)
   Genes: XM25_RS11900
   KEGG R03538

41. 5-Methylcytosine aminohydrolase, EC 3.5.4.1
   H2O + H+ + 5-Methylcytosine → NH3 + Thymine  (cytosol)
   Genes: XM25_RS01265
   KEGG R01411

42. P1,P4-bis(5'-uridyl)-tetraphosphate uridylohydrolase, EC 3.6.1.17
   H2O + UppppU → UTP + H+ + UMP  (cytosol)
   Genes: XM25_RS09250
   KEGG R00969

43. hydrogen-carbonate:L-glutamine amido-ligase (ADP-forming, carbamate-phosphorylating), EC 6.3.5.5
   H2O + 2 ATP + L-Glutamine + H2CO3 → 2 ADP + Phosphate + L-Glutamate + 2 H+ + Carbamoylphosphate  (cytosol)
   Genes: XM25_RS11885 and XM25_RS11950
   KEGG R00575

44. Carbamoyl-phosphate:L-aspartate carbamoyltransferase, EC 2.1.3.2
   L-Aspartate + Carbamoylphosphate → Phosphate + H+ + N-Carbamoyl-L-aspartate  (cytosol)
   Genes: XM25_RS09165
   KEGG R01397

45. 5,6-Dihydrouracil amidohydrolase, EC 3.5.2.2
   H2O + Hydrouracil → H+ + 3-Ureidopropanoate  (cytosol)
   Genes: XM25_RS17955
   KEGG R02269

46. N-Carbamoyl-beta-alanine amidohydrolase, EC 3.5.1.6
   H2O + 2 H+ + 3-Ureidopropanoate → CO2 + NH3 + beta-Alanine  (cytosol)
   Genes: XM25_RS17965
   KEGG R00905

47. 5,6-Dihydrothymine amidohydrolase, EC 3.5.2.2
   H2O + Dihydrothymine → H+ + 3-Ureidoisobutyrate  (cytosol)
   Genes: XM25_RS17955
   KEGG R03055

48. 3-Ureidoisobutyrate amidohydrolase, EC 3.5.1.6
   H2O + 2 H+ + 3-Ureidoisobutyrate → CO2 + NH3 + 3-Aminoisobutanoate  (cytosol)
   Genes: XM25_RS17965
   KEGG R04666

Genes: XM25_RS19480, XM25_RS05030, XM25_RS17965, XM25_RS12625, XM25_RS17700, XM25_RS01265, XM25_RS05460, XM25_RS01685, XM25_RS09170, XM25_RS11900, XM25_RS19200, XM25_RS12065, XM25_RS20340, XM25_RS18195, XM25_RS09405, XM25_RS13840, XM25_RS00965, XM25_RS19115, XM25_RS19190, XM25_RS06090, XM25_RS09165, XM25_RS09250, XM25_RS22350, XM25_RS11885, XM25_RS11950, XM25_RS19215, XM25_RS17955, XM25_RS18010, XM25_RS08285, XM25_RS08280, XM25_RS08290, XM25_RS07275, XM25_RS17415, XM25_RS18290, XM25_RS06620, XM25_RS11995, XM25_RS10515, XM25_RS14115, XM25_RS10950

Subsystem: Pyrimidine metabolism